Pathway: Biosynthesis of type II polyketide backbone - Catellatospora sp. IY07-71
KEGG pathway cati01056
Organism: Catellatospora sp. IY07-71 (Prokaryotes > Bacteria > Actinomycetota > Catellatospora)
Genes are placed on KEGG's reference pathway by orthology. The organism may not use every step.
Class: Metabolism > Metabolism of terpenoids and polyketides

Reactions:
Malonyl-CoA => 3,5,7,9,11,13,15-Heptaoxo-hexadecanoyl-[acp]. 8 Malonyl-CoA + Acyl-carrier protein <=> 3,5,7,9,11,13,15-Heptaoxo-hexadecanoyl-[acp] + 8 CO2 + 8 CoA (R09258, EC 2.3.1.-). Catalysed by minimal PKS ketosynthase (KS/KS alpha): fabF_1 (CS0771_73180); minimal PKS chain-length factor (CLF/KS beta): CS0771_73190; minimal PKS acyl carrier protein: CS0771_73140.
3,5,7,9,11,13,15-Heptaoxo-hexadecanoyl-[acp] <=> 7,9,12-Octaketide intermediate 1 (R09259). Catalysed by minimal PKS ketosynthase (KS/KS alpha): fabF_1; minimal PKS chain-length factor (CLF/KS beta): CS0771_73190; minimal PKS acyl carrier protein: CS0771_73140.
Malonamoyl-[acyl-carrier protein] + Malonyl-CoA => 18-Carbamoyl-3,5,7,9,11,13,15,17-octaoxooctadecanoyl-[acp]. Malonamoyl-[acyl-carrier protein] + 8 Malonyl-CoA <=> 18-Carbamoyl-3,5,7,9,11,13,15,17-octaoxooctadecanoyl-[acp] + 8 CO2 + 8 CoA (R11516, EC 2.3.1.260). Catalysed by minimal PKS ketosynthase (KS/KS alpha): fabF_1; minimal PKS chain-length factor (CLF/KS beta): CS0771_73190; minimal PKS acyl carrier protein: CS0771_73140.
Malonyl-CoA => 3,5,7,9,11,13,15,17,19-Nonaoxo-eicosanoyl-[acp]. 10 Malonyl-CoA + Acyl-carrier protein <=> 3,5,7,9,11,13,15,17,19-Nonaoxo-eicosanoyl-[acp] + 10 CO2 + 10 CoA (R06643, EC 2.3.1.235, 2.3.1.-). Catalysed by minimal PKS ketosynthase (KS/KS alpha): fabF_1; minimal PKS chain-length factor (CLF/KS beta): CS0771_73190; minimal PKS acyl carrier protein: CS0771_73140.
Acetyl-CoA + Malonyl-CoA => 3,5,7,9,11,13,15-Heptaoxo-hexadecanoyl-[acp]. Acetyl-CoA + 7 Malonyl-CoA + Acyl-carrier protein <=> 3,5,7,9,11,13,15-Heptaoxo-hexadecanoyl-[acp] + 7 CO2 + 7 CoA (R06635, EC 2.3.1.-). Catalysed by minimal PKS ketosynthase (KS/KS alpha): fabF_1; minimal PKS chain-length factor (CLF/KS beta): CS0771_73190; minimal PKS acyl carrier protein: CS0771_73140.
Butanoyl-CoA + Malonyl-CoA => 3,5,7,9,11,13,15-Heptaoxo-octadecanoyl-[acp]. Butanoyl-CoA + 7 Malonyl-CoA + Acyl-carrier protein <=> 3,5,7,9,11,13,15-Heptaoxo-octadecanoyl-[acp] + 7 CO2 + 7 CoA (R06637, EC 2.3.1.-). Catalysed by minimal PKS ketosynthase (KS/KS alpha): fabF_1; minimal PKS chain-length factor (CLF/KS beta): CS0771_73190; minimal PKS acyl carrier protein: CS0771_73140.
Malonyl-CoA + Propanoyl-CoA => 3,5,7,9,11,13,15,17,19-Nonaoxo-henicosanoyl-[acp]. Propanoyl-CoA + 9 Malonyl-CoA + Acyl-carrier protein <=> 3,5,7,9,11,13,15,17,19-Nonaoxo-henicosanoyl-[acp] + 9 CO2 + 9 CoA (R06644, EC 2.3.1.-). Catalysed by minimal PKS ketosynthase (KS/KS alpha): fabF_1; minimal PKS chain-length factor (CLF/KS beta): CS0771_73190; minimal PKS acyl carrier protein: CS0771_73140.
Butanoyl-CoA + Malonyl-CoA => 3,5,7,9,11,13,15,17,19-Nonaoxo-docosanoyl-[acp]. Butanoyl-CoA + 9 Malonyl-CoA + Acyl-carrier protein <=> 3,5,7,9,11,13,15,17,19-Nonaoxo-docosanoyl-[acp] + 9 CO2 + 9 CoA (R06645, EC 2.3.1.-). Catalysed by minimal PKS ketosynthase (KS/KS alpha): fabF_1; minimal PKS chain-length factor (CLF/KS beta): CS0771_73190; minimal PKS acyl carrier protein: CS0771_73140.
